Various types of N-glycan biosynthesis - Phocoena sinus (vaquita)
KEGG pathway psiu00513
Organism: Phocoena sinus (vaquita) (Eukaryotes > Animals > Mammals > Artiodactyla)
Projected from a reference pathway through KEGG orthologs, so not all of it need apply to this organism.
Class: Metabolism > Glycan biosynthesis and metabolism

## Reactions
(Glc)3 (GlcNAc)2 (Man)9 (PP-Dol)1 + Protein asparagine => Dolichyl diphosphate + (Glc)3 (GlcNAc)2 (Man)9 (Asn)1. Protein asparagine + G00008 <=> Dolichyl diphosphate + G00009 (R05976, EC 2.4.99.18). Catalysed by dolichyl-diphosphooligosaccharide---protein glycosyltransferase subunit 4: 116758629, OST4 (116764261); dolichyl-diphosphooligosaccharide---protein glycosyltransferase: STT3A (116757607), STT3B (116761861); dolichyl-diphosphooligosaccharide---protein glycosyltransferase subunit 1 (ribophorin I): RPN1 (116761967); dolichyl-diphosphooligosaccharide---protein glycosyltransferase subunit 2 (ribophorin II): RPN2 (116740809); dolichyl-diphosphooligosaccharide---protein glycosyltransferase subunit DAD1/OST2: DAD1 (116748594); dolichyl-diphosphooligosaccharide---protein glycosyltransferase subunit DDOST/WBP1: DDOST (116745101); dolichyl-diphosphooligosaccharide---protein glycosyltransferase subunit MAGT1/TUSC3: TUSC3 (116746856), MAGT1 (116747405); oligosaccharyltransferase complex subunit OSTC: 116752686, OSTC (116754737), 116757026; transmembrane protein 258: TMEM258 (116757882); dolichyl-diphosphooligosaccharide--protein glycosyltransferase subunit KCP2: KRTCAP2 (116764769).
(GlcNAc)2 (Man)9 (Asn)1 => (GlcNAc)2 (Man)8 (Asn)1. H2O + G00011 <=> D-Mannose + G10694 (R06722, EC 3.2.1.209). Catalysed by endoplasmic reticulum Man9GlcNAc2 1,2-alpha-mannosidase: MAN1B1 (116755439).
(GlcNAc)2 (Man)8 (Asn)1 => (GlcNAc)2 (Man)5 (Asn)1. G10694 + 3 H2O <=> G00012 + 3 D-Mannose (R12479, EC 3.2.1.113). Catalysed by mannosyl-oligosaccharide alpha-1,2-mannosidase: MAN1C1 (116748750), MAN1A2 (116755049), MAN1A1 (116763343).
(GlcNAc)2 (Man)5 (Asn)1 => (GlcNAc)3 (Man)5 (Asn)1. UDP-N-acetyl-D-glucosamine + G00012 <=> UDP + G00013 (R05983, EC 2.4.1.101). Catalysed by alpha-1,3-mannosyl-glycoprotein beta-1,2-N-acetylglucosaminyltransferase: MGAT1 (116751773).
(GlcNAc)3 (Man)5 (Asn)1 => (GlcNAc)3 (Man)3 (Asn)1. G00013 + 2 H2O <=> G00014 + 2 alpha-D-Mannose (R05984, EC 3.2.1.114). Catalysed by alpha-mannosidase II: MAN2A2 (116747493), MAN2A1 (116751733).
(GlcNAc)3 (Man)3 (Asn)1 => (GlcNAc)4 (Man)3 (Asn)1. UDP-N-acetyl-D-glucosamine + G00014 <=> UDP + G00015 (R05985, EC 2.4.1.143). Catalysed by alpha-1,6-mannosyl-glycoprotein beta-1,2-N-acetylglucosaminyltransferase: MGAT2 (116749043).
(GlcNAc)4 (Man)3 (Asn)1 => Core fucose. GDP-L-fucose + G00015 <=> GDP + Core fucose (R05988, EC 2.4.1.68). Catalysed by glycoprotein 6-alpha-L-fucosyltransferase: FUT8 (116748845).
Core fucose => (Gal)2 (GlcNAc)4 (LFuc)1 (Man)3 (Asn)1. 2 UDP-D-galactose + Core fucose <=> 2 UDP + G00017 (R05989, EC 2.4.1.38). Catalysed by beta-1,4-galactosyltransferase 1: B4GALT1 (116755411); beta-1,4-galactosyltransferase 2: B4GALT2 (116753649); beta-1,4-galactosyltransferase 3: B4GALT3 (116759288).
(GlcNAc)3 (Man)3 (Asn)1 => (GlcNAc)3 (LFuc)1 (Man)3 (Asn)1. GDP-L-fucose + G00014 <=> GDP + G10770 (R09319, EC 2.4.1.68). Catalysed by glycoprotein 6-alpha-L-fucosyltransferase: FUT8.
(Gal)1 (GlcNAc)3 (LFuc)1 (Man)3 (Asn)1 => (Gal)1 (GlcNAc)2 (LFuc)1 (Man)3 (Asn)1. G13057 + H2O <=> N-Acetyl-D-glucosamine + G13058 (R09323, EC 3.2.1.52). Catalysed by hexosaminidase: HEXD (116745096).
UDP-N-acetyl-D-glucosamine + N-Acetyl-D-glucosaminyldiphosphodolichol <=> UDP + N,N'-Chitobiosyldiphosphodolichol (R05970, EC 2.4.1.141). Catalysed by beta-1,4-N-acetylglucosaminyltransferase: ALG13 (116747163); beta-1,4-N-acetylglucosaminyltransferase: ALG14 (116743583).
GDP-D-mannose + N,N'-Chitobiosyldiphosphodolichol <=> GDP + G00003 (R05972, EC 2.4.1.142). Catalysed by beta-1,4-mannosyltransferase: ALG1 (116740326).
GDP-D-mannose + G00003 <=> GDP + G00004 (R05973, EC 2.4.1.132). Catalysed by alpha-1,3/alpha-1,6-mannosyltransferase: ALG2 (116755849).
UDP-N-acetyl-D-glucosamine + G00015 <=> UDP + G00020 (R05987, EC 2.4.1.145). Catalysed by alpha-1,3-mannosylglycoprotein beta-1,4-N-acetylglucosaminyltransferase A/B: MGAT4B (116751714), MGAT4A (116764607).
G00005 + GDP-D-mannose <=> G10526 + GDP (R06127, EC 2.4.1.131). Catalysed by alpha-1,2-mannosyltransferase: ALG11 (116743075).
G10526 + GDP-D-mannose <=> G00006 + GDP (R06128, EC 2.4.1.131). Catalysed by alpha-1,2-mannosyltransferase: ALG11.
GDP-D-mannose + G00004 <=> GDP + G00005 (R06238, EC 2.4.1.257). Catalysed by alpha-1,3/alpha-1,6-mannosyltransferase: ALG2.
Dolichyl phosphate D-mannose + G00006 <=> Dolichyl phosphate + G10595 (R06258, EC 2.4.1.258). Catalysed by alpha-1,3-mannosyltransferase: ALG3 (116753034).
Dolichyl phosphate D-mannose + G10596 <=> Dolichyl phosphate + G10597 (R06260, EC 2.4.1.260). Catalysed by alpha-1,6-mannosyltransferase: ALG12 (116760259).
Dolichyl phosphate D-mannose + G10597 <=> Dolichyl phosphate + G00007 (R06261, EC 2.4.1.261). Catalysed by alpha-1,2-mannosyltransferase: ALG9 (116757863).

## Interactions and regulation (reference wiring, genes placed by orthology)
MAN1B1 is linked to MAN1C1/MAN1A2/MAN1A1 (relation type not given).
MAN1C1/MAN1A2/MAN1A1 is linked to MGAT1 (relation type not given).
MGAT1 is linked to MAN2A2/MAN2A1 (relation type not given).
MAN2A2/MAN2A1 is linked to MGAT2 (relation type not given).

## Other genes on the map
ST3GAL3 (116754509): CMP-N-acetylneuraminate-beta-1,4-galactoside alpha-2,3-sialyltransferase isoform X1 [K00781; EC 2.4.3.6]
B4GALNT3 (116761376): beta-1,4-N-acetylgalactosaminyltransferase 3 [K09656; EC 2.4.1.244]
B4GALNT4 (116757325): N-acetyl-beta-glucosaminyl-glycoprotein 4-beta-N-acetylgalactosaminyltransferase 1 isoform X1 [K09657; EC 2.4.1.244]
CHST8 (116744726): carbohydrate 4-sulfotransferase 8 [K09672; EC 2.8.2.-]
CHST9 (116738960): carbohydrate 4-sulfotransferase 9 [K09673; EC 2.8.2.-]
HEXA (116749112): beta-hexosaminidase subunit alpha isoform X1 [K12373; EC 3.2.1.52]
HEXB (116750774): beta-hexosaminidase subunit beta isoform X1 [K12373; EC 3.2.1.52]
MGAT4C (116760966): alpha-1,3-mannosyl-glycoprotein 4-beta-N-acetylglucosaminyltransferase C [K13748; EC 2.4.1.201, 2.4.1.145]

## Modules complete in this genome
N-glycosylation by oligosaccharyltransferase (M00072)
